MapMan bin: Coenzyme metabolism > biotin biosynthesis > biotin:protein ligase
Species: Carpinus fangiana
Database: MapMan bin assignment (PLAZA 5.0)
Identifier: 7.6.4
Parent bin: Coenzyme metabolism > biotin biosynthesis

Genes assigned to this bin (1):
- Cfa026220
